Lysine metabolism in Labilibacter aurantiacus HQYD1
Subsystem of EMBL GEMs Labilibacter aurantiacus HQYD1, a genome-scale metabolic model of Labilibacter aurantiacus HQYD1. It holds 16 reactions and 8 genes.
The model file names no subsystems; reactions are grouped by the subsystem or pathway that their identifiers have in BiGG, VMH, KEGG or MetaCyc, so a group may be only a fragment of its pathway.

reaction | equation | compartment | EC | gene rule | PMID
LYSMO: Lysine oxygenase | L-Lysine + O2 -> CO2 + H+ + H2O + 5-Aminopentanamide | cytosol | 1.13.12.2 | - | -
APENTAMAH | H2O + 5-Aminopentanamide -> 5-Aminopentanoate + Ammonia | cytosol | 3.5.1.30 | WP_068472346.1 | -
APTNAT: 5-aminopentanoate:2-oxoglutarate aminotransferase | 2-Oxoglutarate + 5-Aminopentanoate <-> L-Glutamate + 5-Oxopentanoate | cytosol | 2.6.1.48 | - | -
AATA: 2 aminoadipate transaminase | L-Glutamate + 2 Oxoadipate <-> 2-Oxoglutarate + L 2 Aminoadipate | cytosol | 2.6.1.39 | - | -
DLYSOXGAT: D Lysine2 oxoglutarate aminotransferase | 2-Oxoglutarate + D-Lysine <-> D-Glutamate + 6-Amino-2-oxohexanoate | cytosol | - | - | -
AOXHEXCYCL: PPD2CSPp spontaneous cyclization reaction | 6-Amino-2-oxohexanoate <-> H2O + Delta1-Piperideine-2-carboxylate | cytosol | - | - | -
1PPDCRc: L PipecolateNADP 2 oxidoreductase | H+ + Nicotinamide adenine dinucleotide phosphate - reduced + Delta1-Piperideine-2-carboxylate -> Nicotinamide adenine dinucleotide phosphate + L-Pipecolate | cytosol | 1.5.1.21 | - | -
LPCOXc: L Pipecolateoxygen 1 6 oxidoreductase | O2 + L-Pipecolate -> H+ + Hydrogen peroxide + 2,3,4,5-Tetrahydropyridine-2-carboxylate | cytosol | 1.5.3.7 | - | -
AADSACYCL: AAPSAS | H+ + H2O + 2,3,4,5-Tetrahydropyridine-2-carboxylate <-> L 2 Aminoadipate 6 semialdehyde | cytosol | 1.2.1.31, 1.4.1.18 | - | -
AASAD3: L-aminoadipate-semialdehyde dehydrogenase (NADH) | H2O + Nicotinamide adenine dinucleotide + L 2 Aminoadipate 6 semialdehyde -> 2 H+ + Nicotinamide adenine dinucleotide - reduced + L 2 Aminoadipate | cytosol | 1.2.1.31 | WP_075603976.1 | -
OXPTNDH: Glutarate-semialdehyde:NAD+ oxidoreductase | H2O + Nicotinamide adenine dinucleotide + 5-Oxopentanoate -> 2 H+ + Nicotinamide adenine dinucleotide - reduced + Glutarate | cytosol | 1.2.1.20 | WP_068474729.1 or WP_068474823.1 or WP_075602117.1 | -
GLCOAS: Glutaryl-CoA synthetase | ATP + Coenzyme A + Glutarate -> ADP + Phosphate + Glutaryl-CoA | cytosol | 6.2.1.6 | WP_075602910.1 | -
GLUTCOADHc: Glutaryl-CoA dehydrogenase (citosol) | Flavin adenine dinucleotide oxidized + H+ + Glutaryl-CoA -> Crotonoyl-CoA + CO2 + Flavin adenine dinucleotide reduced | cytosol | 1.3.99.7 | - | -
LYSRC: Lysine racemase | L-Lysine <-> D-Lysine | cytosol | 5.1.1.9 | - | -
OXOADLR: 2 Oxoadipatelipoamde 2 oxidoreductase decarboxylating and acceptor succinylating | H+ + 2 Oxoadipate + Lipoamide -> CO2 + S-Glutaryldihydrolipoamide | cytosol | 1.2.4.2 | WP_068472623.1 | -
GLCOASYNT: Glutaryl CoAdihydrolipoamide S succinyltransferase | Coenzyme A + S-Glutaryldihydrolipoamide -> Dihydrolipoamide + Glutaryl-CoA | cytosol | 2.3.1.61 | WP_068472622.1 | -